# Sphingolipid metabolism - Pontibacter actiniarum
KEGG pathway pact00600
Organism: Pontibacter actiniarum (Prokaryotes > Bacteria > Bacteroidota > Pontibacter)
The steps and any description are KEGG's general ones. This genome's genes are matched to them by orthology.
Only part of this genome's gene assignments is listed here.
Class: Metabolism > Lipid metabolism

[Reactions]
Palmitoyl-CoA => 3-Dehydrosphinganine. Palmitoyl-CoA + L-Serine <=> 3-Dehydrosphinganine + CoA + CO2 (R01281, EC 2.3.1.50). Catalysed by serine palmitoyltransferase: CA264_07040.
Gangliotriaosylceramide-II3 sulfate => Lactosylceramide sulfate. Gangliotriaosylceramide-II3 sulfate + H2O <=> Lactosylceramide sulfate + N-Acetyl-D-galactosamine (R12963, EC 3.2.1.52). Catalysed by hexosaminidase: CA264_04775, CA264_13570.
Globoside => alpha-D-Galactosyl-(1->4)-beta-D-galactosyl-(1->4)-beta-D-glucosyl-(1<->1)-ceramide. alpha-D-Galactosyl-(1->4)-beta-D-galactosyl-(1->4)-beta-D-glucosyl-(1<->1)-ceramide + N-Acetyl-D-galactosamine <=> Globoside + H2O (R04184, EC 3.2.1.52). Catalysed by hexosaminidase: CA264_04775, CA264_13570.
N-Acetyl-D-galactosaminyl-(N-acetylneuraminyl)-D-galactosyl-D-glucosylceramide => GM3. N-Acetyl-D-galactosaminyl-(N-acetylneuraminyl)-D-galactosyl-D-glucosylceramide + H2O <=> GM3 + N-Acetyl-D-galactosamine (R04586, EC 3.2.1.52). Catalysed by hexosaminidase: CA264_04775, CA264_13570.
GA2 => Lactosylceramide. GA2 + H2O <=> Lactosylceramide + N-Acetyl-D-galactosamine (R03492, EC 3.2.1.52). Catalysed by hexosaminidase: CA264_04775, CA264_13570.
